Lipoprotein biosynthesis (diacylglyceryl transfer) in Campylobacter ureolyticus ACS-301-V-Sch3b

Class: Protein modification. Proteins placed by automatic annotation (unreviewed entries).

Member: phosphatidylglycerol--prolipoprotein diacylglyceryl transferase (EC 2.5.1.145). Genes: lgt (HMPREF9309_01342, S3XFF9)
  L-cysteinyl-[prolipoprotein] + a 1,2-diacyl-sn-glycero-3-phospho-(1'-sn-glycerol) = an S-1,2-diacyl-sn-glyceryl-L-cysteinyl-[prolipoprotein] + sn-glycerol 1-phosphate + H(+) [RHEA:56712]
